# beta-Alanine metabolism - Cyclobacterium marinum
KEGG pathway cmr00410
Organism: Cyclobacterium marinum (Prokaryotes > Bacteria > Bacteroidota > Cyclobacterium)
Projected from a reference pathway through KEGG orthologs, so not all of it need apply to this organism.
Class: Metabolism > Metabolism of other amino acids

## Reactions
  Propanoyl-CoA <=> Propenoyl-CoA. Propanoyl-CoA + Oxygen <=> Propenoyl-CoA + Hydrogen peroxide (R12356, EC 1.3.3.6). Catalysed by acyl-CoA oxidase: Cycma_3937.
  beta-Alanine => Pantothenate. ATP + (R)-Pantoate + beta-Alanine <=> AMP + Diphosphate + Pantothenate (R02473, EC 6.3.2.1). Catalysed by pantoate--beta-alanine ligase: Cycma_1309.
  L-Aspartate => beta-Alanine. L-Aspartate <=> beta-Alanine + CO2 (R00489, EC 4.1.1.11). Catalysed by aspartate 1-decarboxylase: Cycma_1310.
  3-Aminopropanal => beta-Alanine. 3-Aminopropanal + NAD+ + H2O <=> beta-Alanine + NADH + H+ (R00904, EC 1.2.1.3). Catalysed by aldehyde dehydrogenase (NAD+): Cycma_0478.
  4-Aminobutyraldehyde => 4-Aminobutanoate. 4-Aminobutyraldehyde + NAD+ + H2O <=> 4-Aminobutanoate + NADH + H+ (R02549, EC 1.2.1.3). Catalysed by aldehyde dehydrogenase (NAD+): Cycma_0478.
